D-glycero-D-manno-heptose 7-phosphate biosynthesis in Thioalkalivibrio nitratireducens DSM 14787

Class: Carbohydrate biosynthesis. Proteins placed by automatic annotation (unreviewed entries).

Sub-pathway: D-glycero-alpha-D-manno-heptose 7-phosphate and D-glycero-beta-D-manno-heptose 7-phosphate from sedoheptulose 7-phosphate
Step 1 of 1: D-sedoheptulose-7-phosphate isomerase (EC 5.3.1.28). Genes: gmhA [H] (TVNIR_2698, L0DXM8)
  2 D-sedoheptulose 7-phosphate = D-glycero-alpha-D-manno-heptose 7-phosphate + D-glycero-beta-D-manno-heptose 7-phosphate [RHEA:27489]
